Organism: Anaerotruncus colihominis DSM 17241. Proteins placed by automatic annotation (unreviewed entries).

Member: glycine hydroxymethyltransferase (EC 2.1.2.1). Genes: glyA (ANACOL_01242, B0P8Z6)
  (6R)-5,10-methylene-5,6,7,8-tetrahydrofolate + glycine + H2O = (6S)-5,6,7,8-tetrahydrofolate + L-serine [RHEA:15481]
Member: formate--tetrahydrofolate ligase (EC 6.3.4.3). Genes: fhs (ANACOL_03754, B0PG22)
  (6S)-5,6,7,8-tetrahydrofolate + formate + ATP = (6R)-10-formyltetrahydrofolate + ADP + phosphate [RHEA:20221]
Member: methenyltetrahydrofolate cyclohydrolase (EC 3.5.4.9); methylenetetrahydrofolate dehydrogenase (NADP(+)) (EC 1.5.1.5). Genes: folD (ANACOL_02018, B0PB67)
  (6R)-5,10-methenyltetrahydrofolate + H2O = (6R)-10-formyltetrahydrofolate + H(+) [RHEA:23700]
  (6R)-5,10-methylene-5,6,7,8-tetrahydrofolate + NADP(+) = (6R)-5,10-methenyltetrahydrofolate + NADPH [RHEA:22812]
Other members. Genes: ANACOL_03460 (B0PF81)

Pathway: tetrahydrofolate interconversion (one-carbon metabolism) in Anaerotruncus colihominis DSM 17241.
